Pathway: Oxidative phosphorylation - Octopus bimaculoides (California two-spot octopus)
KEGG pathway obi00190
Organism: Octopus bimaculoides (California two-spot octopus) (Eukaryotes > Animals > other Protostomes > Mollusks)
Genes are placed on KEGG's reference pathway by orthology. The organism may not use every step.
Class: Metabolism > Energy metabolism

Reactions
  Succinate + Quinone => Fumarate + Hydroquinone. Quinone + Succinate <=> Hydroquinone + Fumarate (R02164, EC 1.3.5.1). Catalysed by succinate dehydrogenase (ubiquinone) flavoprotein subunit: 106882182; succinate dehydrogenase (ubiquinone) iron-sulfur subunit: 106881280; succinate dehydrogenase (ubiquinone) cytochrome b560 subunit: 106870459; succinate dehydrogenase (ubiquinone) membrane anchor subunit: 106871739.
  Ubiquinone + NADH + H+ => Ubiquinol + NAD+. Ubiquinone + NADH + H+ + 4 H+ <=> Ubiquinol + NAD+ + 4 H+ (R11945, EC 7.1.1.2). Catalysed by NADH-ubiquinone oxidoreductase chain 1: ND1 (27205972); NADH-ubiquinone oxidoreductase chain 2: 106869121, ND2 (27205956); NADH-ubiquinone oxidoreductase chain 3: ND3 (27205954); NADH-ubiquinone oxidoreductase chain 4: ND4 (27205965); NADH-ubiquinone oxidoreductase chain 4L: ND4L (27205966); NADH-ubiquinone oxidoreductase chain 5: ND5 (27205963); NADH-ubiquinone oxidoreductase chain 6: ND6 (27205970); NADH dehydrogenase (ubiquinone) Fe-S protein 1: 106869655; NADH dehydrogenase (ubiquinone) Fe-S protein 2: 106867881; NADH dehydrogenase (ubiquinone) Fe-S protein 3: 106875282; NADH dehydrogenase (ubiquinone) Fe-S protein 7: 106878635; NADH dehydrogenase (ubiquinone) Fe-S protein 8: 106868568; NADH dehydrogenase (ubiquinone) flavoprotein 1: 106874930; NADH dehydrogenase (ubiquinone) flavoprotein 2: 106869160.
  Ubiquinone + Succinate <=> Ubiquinol + Fumarate (R13223, EC 1.3.5.1). Catalysed by succinate dehydrogenase (ubiquinone) flavoprotein subunit: 106882182; succinate dehydrogenase (ubiquinone) iron-sulfur subunit: 106881280.

Other genes on the map
  106867692: cytochrome b-c1 complex subunit 8 [K00418]
  106868845: protoheme IX farnesyltransferase, mitochondrial [K02257; EC 2.5.1.141]
  106868942: ATP synthase subunit beta, mitochondrial [K02133; EC 7.1.2.2]
  106869222: ATP synthase subunit O, mitochondrial [K02137]
  106869266: V-type proton ATPase 16 kDa proteolipid subunit c [K02155]
  106869360: uncharacterized protein LOC106869360 [K11726; EC 3.6.1.1]
  106869428: uncharacterized protein LOC106869428 [K03956]
  106869477: cytochrome c oxidase assembly protein COX11, mitochondrial [K02258]
  106869851: V-type proton ATPase catalytic subunit A [K02145; EC 7.1.2.2]
  106870012: ATP synthase-coupling factor 6, mitochondrial [K02131]
  106870500: V-type proton ATPase subunit B [K02147]
  106870836: V-type proton ATPase subunit S1 [K03662]
  106870922: NADH dehydrogenase [ubiquinone] 1 alpha subcomplex subunit 6 [K03950]
  106871039: cytochrome c [K08738]
  106871044: cytochrome c isoform X1 [K08738]
  106871925: NADH dehydrogenase [ubiquinone] 1 alpha subcomplex subunit 9, mitochondrial [K03953]
  106872125: cytochrome c oxidase subunit NDUFA4 [K03948]
  106872406: cytochrome c oxidase subunit 5B, mitochondrial [K02265]
  106872764: V-type proton ATPase subunit d [K02146]
  106872779: V-type proton ATPase 116 kDa subunit a 1 [K02154]
  106873016: NADH dehydrogenase [ubiquinone] 1 beta subcomplex subunit 5, mitochondrial [K03961]
  106873282: cytochrome c1, heme protein, mitochondrial isoform X1 [K00413]
  106873419: ATP synthase lipid-binding protein, mitochondrial [K02128]
  106873565: uncharacterized protein LOC106873565 [K03962]
  106874559: NADH dehydrogenase [ubiquinone] 1 beta subcomplex subunit 10 [K03966]
  106874994: V-type proton ATPase subunit H isoform X1 [K02144]
  106875277: cytochrome c oxidase subunit 6B1 [K02267]
  106875321: cytochrome b-c1 complex subunit 6, mitochondrial [K00416]
  106875549: phospholysine phosphohistidine inorganic pyrophosphate phosphatase isoform X1 [K11725; EC 3.6.1.1, 3.1.3.-]
  106875933: NADH dehydrogenase [ubiquinone] 1 beta subcomplex subunit 3 [K03959]
  106876136: cytochrome c oxidase assembly protein COX15 homolog [K02259; EC 1.17.99.9]
  106876137: V-type proton ATPase subunit e 2 isoform X2 [K02153]
  106876184: NADH dehydrogenase [ubiquinone] 1 beta subcomplex subunit 7 [K03963]
  106876390: ATP synthase subunit e, mitochondrial [K02129]
  106876413: ATP synthase subunit gamma, mitochondrial [K02136]
  106876791: V-type proton ATPase 21 kDa proteolipid subunit c'' [K03661]
  106876898: acyl carrier protein, mitochondrial isoform X1 [K03955]
  106877132: V-type proton ATPase 116 kDa subunit a 1 isoform X1 [K02154]
  106877669: NADH dehydrogenase [ubiquinone] 1 alpha subcomplex subunit 8 [K03952]
  106878167: NADH dehydrogenase [ubiquinone] 1 alpha subcomplex subunit 12 [K11352]
  106878464: NADH dehydrogenase [ubiquinone] 1 alpha subcomplex subunit 13 [K11353]
  106878498: ATP synthase subunit alpha, mitochondrial [K02132]
  106878538: V-type proton ATPase subunit D [K02149]
  106878774: V-type proton ATPase subunit G [K02152]
  106878789: cytochrome b-c1 complex subunit 7 [K00417]
  106878891: V-type proton ATPase subunit E [K02150]
  106879523: NADH dehydrogenase [ubiquinone] 1 beta subcomplex subunit 8, mitochondrial [K03964]
  106879605: NADH dehydrogenase [ubiquinone] 1 beta subcomplex subunit 11, mitochondrial [K11351]
  106880109: cytochrome b-c1 complex subunit Rieske, mitochondrial [K00411; EC 7.1.1.8]
  106880183: cytochrome c oxidase subunit 5A, mitochondrial [K02264]
  106880447: putative ATP synthase subunit f, mitochondrial [K02130]
  106880952: NADH dehydrogenase [ubiquinone] 1 beta subcomplex subunit 9 [K03965]
  106881199: V-type proton ATPase subunit C 1-A [K02148]
  106881584: cytochrome c oxidase subunit 6A2, mitochondrial [K02266]
  106881626: cytochrome c oxidase subunit 7A-related protein, mitochondrial [K02270]
  106881824: ATP synthase subunit b, mitochondrial [K02127]
  106881865: ATP synthase subunit g, mitochondrial [K02140]
  106881874: ATP synthase subunit delta, mitochondrial [K02134]
  106882222: NADH dehydrogenase [ubiquinone] iron-sulfur protein 6, mitochondrial [K03939]
  106882297: cytochrome c oxidase subunit 4 isoform 1, mitochondrial [K02263]
  106882660: ATP synthase subunit d, mitochondrial [K02138]
  106883047: NADH dehydrogenase [ubiquinone] 1 alpha subcomplex subunit 7 [K03951]
  106883228: V-type proton ATPase subunit F [K02151]
  106883452: cytochrome b-c1 complex subunit 2, mitochondrial isoform X1 [K00415]
  106883598: NADH dehydrogenase [ubiquinone] 1 alpha subcomplex subunit 5 [K03949]
  106883740: NADH dehydrogenase [ubiquinone] iron-sulfur protein 4, mitochondrial [K03937]
  106884103: NADH dehydrogenase [ubiquinone] 1 beta subcomplex subunit 2, mitochondrial [K03958]
  COX1 (27205957): cytochrome c oxidase subunit I [K02256; EC 7.1.1.9]
  COX2 (27205958): cytochrome c oxidase subunit II [K02261]
  ATP8 (27205960): ATP synthase F0 subunit 8 [K02125]
  ATP6 (27205961): ATP synthase F0 subunit 6 [K02126]
  CYTB (27205969): cytochrome b [K00412]
  COX3 (27205977): cytochrome c oxidase subunit III [K02262]

Compounds on the reference map, across all species
H2O; ATP; NAD+; NADH; Oxygen; ADP; Orthophosphate; Diphosphate; Succinate; H+; Fumarate; Triphosphate

Modules complete in this genome
  NADH:ubiquinone oxidoreductase, mitochondria (M00142)
  Succinate dehydrogenase (ubiquinone) (M00148)
  Cytochrome bc1 complex respiratory unit (M00151)
  V-type ATPase, eukaryotes (M00160)
